A KEGG organism pathway
Organism: Methylobacterium radiotolerans (Prokaryotes > Bacteria > Alphaproteobacteria > Methylobacterium)
The steps and any description are KEGG's general ones. This genome's genes are matched to them by orthology.

Genes:
- Mrad2831_5554: membrane bound O-acyl transferase MBOAT family protein [K19294]
- Mrad2831_1429: serine O-acetyltransferase [K00640; EC 2.3.1.30]
- Mrad2831_3774: serine O-acetyltransferase [K00640; EC 2.3.1.30]
- Mrad2831_5477: Serine acetyltransferase-like protein [K00640; EC 2.3.1.30]
- Mrad2831_5478: Serine acetyltransferase-like protein [K00640; EC 2.3.1.30]
- Mrad2831_4559: Undecaprenyl-phosphate galactose phosphotransferase [K16566]
- Mrad2831_4597: Undecaprenyl-phosphate galactose phosphotransferase [K16566]
- Mrad2831_4622: glycosyl transferase family 2 [K16557; EC 2.4.-.-]
- Mrad2831_4609: putative glucosyltransferase protein [K16558; EC 2.-.-.-]
- Mrad2831_0183: acyltransferase 3 [K16568]
- Mrad2831_2291: acyltransferase 3 [K16568]
- Mrad2831_4593: glycosyl transferase family 2 [K16555; EC 2.4.-.-]
- Mrad2831_4601: glycosyl transferase family 2 [K16564; EC 2.4.-.-]

Name of this pathway: Exopolysaccharide biosynthesis - Methylobacterium radiotolerans
KEGG pathway mrd00543
Class: Metabolism > Glycan biosynthesis and metabolism

Extracellular polysaccharides or exopolysaccharides (EPS) are diverse macromolecules synthesized by microorganisms and secreted into the surrounding environment. Major parts of biofilms for bacterial communities are formed by exopolysaccharides, such as colonic acid, alginate, Psl polysaccharide, poly-N-acetyl-glucosamine and vibrio polysaccharide. Other examples of EPSs include amylovoran and stewartan in plant-pathogenic bacteria, as well as industrially used xanthan.
